Porphyrin and chlorophyll metabolism in unclassified Clostridiales 5 (metagenomic species pangenome msp_1993)
Subsystem of Gut microbiome atlas model msp_1993, a genome-scale metabolic model of unclassified Clostridiales 5 (metagenomic species pangenome msp_1993). It holds 17 reactions.
The model file names no subsystems; reactions are grouped by the subsystem or pathway that their identifiers have in BiGG, VMH, KEGG or MetaCyc, so a group may be only a fragment of its pathway.

- 2 5-Aminolevulinate -> 2 H2O + H+ + Porphobilinogen in the cytosol. 5-Aminolevulinate hydro-lyase(adding 5-aminolevulinate and (EC 4.2.1.24), no gene assigned.
- H2O + 4 Porphobilinogen -> 4 NH3 + Hydroxymethylbilane in the cytosol. Porphobilinogen ammonia-lyase (polymerizing) (EC 2.5.1.61, 4.3.1.8), no gene assigned.
- Hydroxymethylbilane <-> H2O + UroporphyrinogenIII in the cytosol. Hydroxymethylbilane hydro-lyase(cyclizing) (EC 4.2.1.75), no gene assigned.
- 4 H+ + UroporphyrinogenIII <-> 4 CO2 + CoproporphyrinogenIII in the cytosol. Uroporphyrinogen-III carboxy-lyase (EC 4.1.1.37), no gene assigned.
- O2 + 2 H+ + CoproporphyrinogenIII -> 2 H2O + 2 CO2 + ProtoporphyrinogenIX in the cytosol. Coproporphyrinogen:oxygen oxidoreductase(decarboxylating) (EC 1.3.3.3), no gene assigned.
- 2 S-Adenosyl-L-methionine + CoproporphyrinogenIII <-> 2 CO2 + 2 L-Methionine + ProtoporphyrinogenIX + 2 5'-Deoxyadenosine in the cytosol. coproporphyrinogen-III:S-adenosyl-L-methionine (EC 1.3.99.22), no gene assigned.
- Protoporphyrin + Fe2+ -> Heme + 2 H+ in the cytosol. Protoporphyrin ferro-lyase (EC 4.99.1.1), no gene assigned.
- 5-Aminolevulinate <-> L-Glutamate1-semialdehyde in the cytosol. (S)-4-Amino-5-oxopentanoate 4,5-aminomutase (EC 5.4.3.8), no gene assigned.
- NADPH + H+ + L-Glutamyl-tRNA-Glu <-> NADP + L-Glutamate1-semialdehyde + tRNA-Glu in the cytosol. L-glutamate-semialdehyde: NADP+ (EC 1.2.1.70), no gene assigned.
- ATP + L-Glutamate + H+ + tRNA-Glu -> PPi + AMP + L-Glutamyl-tRNA-Glu in the cytosol. L-Glutamate:tRNA(Glu) ligase (AMP-forming) (EC 6.1.1.17, 6.1.1.24), no gene assigned.
- S-Adenosyl-L-methionine + H+ + Precorrin 2 <-> S-Adenosyl-homocysteine + Precorrin 3A in the cytosol. S-Adenosyl-L-methionine:precorrin-4 C20-methyltransferase (EC 2.1.1.130), no gene assigned.
- S-Adenosyl-L-methionine + Cobalt-precorrin 2 <-> S-Adenosyl-homocysteine + Cobalt-factor III in the cytosol. S-adenosyl-L-methionine:cobalt-factor-II C20-methyltransferase (EC 2.1.1.151), no gene assigned.
- H2O + alpha-Ribazole 5'-phosphate -> Phosphate + H+ + alpha-Ribazole in the cytosol. alpha-ribazole 5-phosphate phosphatase (EC 3.1.3.73), no gene assigned.
- 4 H+ + UroporphyrinogenI <-> 4 CO2 + CoproporphyrinogenI in the cytosol. Uroporphyrinogen I carboxy-lyase (EC 4.1.1.37), no gene assigned.
- ADP + H+ + Adenosyl cobinamide phosphate -> ATP + Adenosyl cobinamide in the cytosol. Adenosyl cobinamide kinase (EC 2.7.1.156), no gene assigned.
- GTP + H+ + Adenosyl cobinamide phosphate <-> PPi + Adenosylcobinamide-GDP in the cytosol. Adenosyl cobinamide phosphate guanyltransferase (EC 2.7.7.62), no gene assigned.
- GDP + H+ + Adenosyl cobinamide phosphate -> GTP + Adenosyl cobinamide in the cytosol. rxn04413 (EC 2.7.1.156), no gene assigned.